Propanoyl-CoA degradation in Rickettsia africae ESF-5

Class: Metabolic intermediate metabolism. Proteins placed by automatic annotation (unreviewed entries).

Sub-pathway: succinyl-CoA from propanoyl-CoA
Step 1 of 3: propionyl-CoA carboxylase (EC 6.4.1.3). Genes: accC (RAF_ORF0862, C3PP63)
  propanoyl-CoA + hydrogencarbonate + ATP = (S)-methylmalonyl-CoA + ADP + phosphate + H(+) [RHEA:23720]
